Redox homeostasis > thiol-based redox regulation > thioredoxin activities > H-type thioredoxin
Lotus japonicus, MapMan bin assignment (PLAZA 5.0)

Identifier: 10.4.3.2
Parent bin: Redox homeostasis > thiol-based redox regulation > thioredoxin activities

Genes assigned to this bin (13):
Lj1g0011666, Lj1g0018152, Lj2g0002912, Lj2g0007801, Lj2g0012571, Lj2g0021816, Lj2g0022342, Lj3g0003664, Lj3g0004697, Lj3g0009656, Lj4g0002480, Lj5g0026217, Lj6g0021886
